FAD biosynthesis in Alkalibaculum sporogenes

Class: Cofactor biosynthesis. Proteins placed by automatic annotation (unreviewed entries).

Sub-pathway: FAD from FMN
Step 1 of 1: FAD synthase (EC 2.7.7.2); riboflavin kinase (EC 2.7.1.26). Genes: GC105_08505 (A0A6A7K8J2)
  FMN + ATP + H(+) = FAD + diphosphate [RHEA:17237]
  riboflavin + ATP = FMN + ADP + H(+) [RHEA:14357]
